D-glycero-D-manno-heptose 7-phosphate biosynthesis in Oleiagrimonas citrea

Class: Carbohydrate biosynthesis. Proteins placed by automatic annotation (unreviewed entries).

Sub-pathway: D-glycero-alpha-D-manno-heptose 7-phosphate and D-glycero-beta-D-manno-heptose 7-phosphate from sedoheptulose 7-phosphate
Step 1 of 1: D-sedoheptulose-7-phosphate isomerase (EC 5.3.1.28). Genes: gmhA (HF690_04815, A0A846ZKR1)
  2 D-sedoheptulose 7-phosphate = D-glycero-alpha-D-manno-heptose 7-phosphate + D-glycero-beta-D-manno-heptose 7-phosphate [RHEA:27489]
